Iron-sulfur cluster biosynthesis in Fonsecaea pedrosoi CBS 271.37

Class: Cofactor biosynthesis. Proteins placed by automatic annotation (unreviewed entries).

Other members. Genes: Z517_11264 (A0A0D2G7C0)
